# protein > synthesis > ribosomal protein > eukaryotic > 60S subunit > L36A;protein > synthesis

Organism: Chlamydomonas reinhardtii
Source: MapMan bin assignment (MapMan 3, JGI v5.5)

protein > synthesis > ribosomal protein > eukaryotic > 60S subunit > L36A;protein > synthesis > ribosomal protein (1):
- CHLRE_06g310700v5 (ribosomal protein L36a;uncharacterized protein)

Parent bin: protein > synthesis > ribosomal protein > eukaryotic > 60S subunit > L36A;protein
Child terms with annotated genes: protein > synthesis > ribosomal protein > eukaryotic > 60S subunit > L36A;protein > synthesis > ribosomal protein (1)
